Pathway: Phosphotransferase system (PTS) - Thermomonas sp. HDW16
KEGG pathway theh02060
Organism: Thermomonas sp. HDW16 (Prokaryotes > Bacteria > other Gammaproteobacteria > Thermomonas)
Genes are placed on KEGG's reference pathway by orthology. The organism may not use every step.
Class: Environmental Information Processing > Membrane transport

Interactions and regulation (reference wiring, genes placed by orthology)
* ptsP activates G7079_04340 [ptsH] by phosphorylation.
* G7079_04340 [ptsH] activates G7079_04345 [manXa] by phosphorylation.
* G7079_04345 [manXa] is linked to D-Mannose 6-phosphate (relation type not given).
* D-Mannose is linked to G7079_04345 [manXa] (relation type not given).

Genes
* ptsP (G7079_04335): phosphoenolpyruvate--protein phosphotransferase [K08483; EC 2.7.3.9]
* G7079_04340: HPr family phosphocarrier protein [K02784]
* G7079_04345: PTS fructose IIA subunit family protein [K02793; EC 2.7.1.191]
